Organism: Malus domestica
Source: MapMan bin assignment (PLAZA 5.0)

Genes assigned to this bin (2):
- MD04G1110800
- MD12G1130000

MapMan bin: External stimuli response > gravity > sensing and signalling > ubiquitin protein ligase (SGR9)
Identifier: 26.3.1.1
Parent bin: External stimuli response > gravity > sensing and signalling
